Response to Drought

Organism: Capsicum annuum
Source: Plant Reactome R-CAN-9623744

Inferred computationally, by protein orthology, from the curated rice pathway; names of forms and residue numbers follow that pathway's proteins.

Part of: Responses to stimuli: abiotic stimuli and stresses
Contains the pathways:
- HSFA7/ HSFA6B-regulatory network-induced by drought and ABA.
- Abscisic acid (ABA) mediated signaling

Genes (sub-pathways included) (14): ADIP2, AIP1, LOC107838983, LOC107840321, LOC107840661, LOC107850611, LOC107860330, LOC107863939, LOC107877952, T459_00437, T459_03613, T459_18280, T459_27284, T459_33060